Pathway: Citrate cycle (TCA cycle) - Rhizobium hidalgonense
KEGG pathway rhid00020
Organism: Rhizobium hidalgonense (Prokaryotes > Bacteria > Alphaproteobacteria > Rhizobium)
The steps and any description are KEGG's general ones. This genome's genes are matched to them by orthology.
Class: Metabolism > Carbohydrate metabolism

Citrate cycle, second carbon oxidation, 2-oxoglutarate => oxaloacetate (module M00011, complete in this genome):
(1) 2-Oxoglutarate + Enzyme N6-(lipoyl)lysine => [Dihydrolipoyllysine-residue succinyltransferase] S-succinyldihydrolipoyllysine. 2-Oxoglutarate + Thiamin diphosphate <=> 3-Carboxy-1-hydroxypropyl-ThPP + CO2 (R00621, EC 1.2.4.2). Catalysed by 2-oxoglutarate dehydrogenase E1 component: FFM81_001305. Then: 3-Carboxy-1-hydroxypropyl-ThPP + Enzyme N6-(lipoyl)lysine <=> [Dihydrolipoyllysine-residue succinyltransferase] S-succinyldihydrolipoyllysine + Thiamin diphosphate (R03316, EC 1.2.4.2). Catalysed by 2-oxoglutarate dehydrogenase E1 component: FFM81_001305. Alternatively: 2-Oxoglutarate + Enzyme N6-(lipoyl)lysine <=> [Dihydrolipoyllysine-residue succinyltransferase] S-succinyldihydrolipoyllysine + CO2 (R01700, EC 1.2.4.2). Catalysed by 2-oxoglutarate dehydrogenase E1 component: FFM81_001305.
(2) [Dihydrolipoyllysine-residue succinyltransferase] S-succinyldihydrolipoyllysine <=> Succinyl-CoA + Enzyme N6-(dihydrolipoyl)lysine. Succinyl-CoA + Enzyme N6-(dihydrolipoyl)lysine <=> CoA + [Dihydrolipoyllysine-residue succinyltransferase] S-succinyldihydrolipoyllysine (R02570, EC 2.3.1.61). Catalysed by 2-oxoglutarate dehydrogenase E2 component (dihydrolipoamide succinyltransferase): odhB (FFM81_001315).
(3) Enzyme N6-(dihydrolipoyl)lysine <=> Enzyme N6-(lipoyl)lysine. Enzyme N6-(dihydrolipoyl)lysine + NAD+ <=> Enzyme N6-(lipoyl)lysine + NADH + H+ (R07618, EC 1.8.1.4). Catalysed by dihydrolipoyl dehydrogenase: lpdA (FFM81_022650), FFM81_001340, lpdA (FFM81_011325).
(4) Succinyl-CoA <=> Succinate. ATP + Succinate + CoA <=> ADP + Orthophosphate + Succinyl-CoA (R00405, EC 6.2.1.5). Catalysed by succinyl-CoA synthetase alpha subunit: sucD (FFM81_001300); succinyl-CoA synthetase beta subunit: sucC (FFM81_001290).
(5) Succinate <=> Fumarate. Quinone + Succinate <=> Hydroquinone + Fumarate (R02164, EC 1.3.5.1). Catalysed by succinate dehydrogenase flavoprotein subunit: FFM81_001265; succinate dehydrogenase iron-sulfur subunit: FFM81_001270; succinate dehydrogenase cytochrome b subunit: sdhC (FFM81_001255); succinate dehydrogenase membrane anchor subunit: sdhD (FFM81_001260).
(6) Fumarate <=> (S)-Malate. (S)-Malate <=> Fumarate + H2O (R01082, EC 4.2.1.2). Catalysed by fumarate hydratase, class I: FFM81_009385; fumarate hydratase, class II: fumC (FFM81_009395).
(7) (S)-Malate <=> Oxaloacetate. (S)-Malate + NAD+ <=> Oxaloacetate + NADH + H+ (R00342, EC 1.1.1.37). Catalysed by malate dehydrogenase: mdh (FFM81_001285).

Pyruvate oxidation, pyruvate => acetyl-CoA (module M00307, complete in this genome):
(1) Pyruvate + Thiamin diphosphate => 2-(alpha-Hydroxyethyl)thiamine diphosphate. Pyruvate + Thiamin diphosphate <=> 2-(alpha-Hydroxyethyl)thiamine diphosphate + CO2 (R00014, EC 1.2.4.1). Catalysed by pyruvate dehydrogenase E1 component subunit alpha: pdhA (FFM81_011350); pyruvate dehydrogenase E1 component subunit beta: FFM81_011345.
(2) 2-(alpha-Hydroxyethyl)thiamine diphosphate + Enzyme N6-(lipoyl)lysine <=> [Dihydrolipoyllysine-residue acetyltransferase] S-acetyldihydrolipoyllysine + Thiamin diphosphate (R03270, EC 1.2.4.1). Catalysed by pyruvate dehydrogenase E1 component subunit alpha: pdhA; pyruvate dehydrogenase E1 component subunit beta: FFM81_011345.
(3) [Dihydrolipoyllysine-residue acetyltransferase] S-acetyldihydrolipoyllysine <=> Acetyl-CoA + Enzyme N6-(dihydrolipoyl)lysine. Acetyl-CoA + Enzyme N6-(dihydrolipoyl)lysine <=> CoA + [Dihydrolipoyllysine-residue acetyltransferase] S-acetyldihydrolipoyllysine (R02569, EC 2.3.1.12). Catalysed by pyruvate dehydrogenase E2 component (dihydrolipoyllysine-residue acetyltransferase): FFM81_011340.
- Alternative to steps 1-3: Pyruvate => Acetyl-CoA. Pyruvate + CoA + NAD+ <=> Acetyl-CoA + CO2 + NADH + H+ (R00209, EC 1.2.1.104). Catalysed by pyruvate dehydrogenase E1 component subunit alpha: pdhA; pyruvate dehydrogenase E1 component subunit beta: FFM81_011345; dihydrolipoyl dehydrogenase: lpdA, FFM81_001340; pyruvate dehydrogenase E2 component (dihydrolipoyllysine-residue acetyltransferase): FFM81_011340.
(4) Enzyme N6-(dihydrolipoyl)lysine <=> Enzyme N6-(lipoyl)lysine. Reaction R07618 (lpdA, FFM81_001340), as in step 3 of module M00011.

Citrate cycle (TCA cycle, Krebs cycle) (module M00009, partly present):
(1) Acetyl-CoA + Oxaloacetate <=> Citrate. Citrate + CoA <=> Acetyl-CoA + H2O + Oxaloacetate (R00351, EC 2.3.3.1). Catalysed by citrate synthase: FFM81_010440, FFM81_010445, gltA (FFM81_011385).
(2) Citrate <=> Isocitrate. Citrate <=> cis-Aconitate + H2O (R01325, EC 4.2.1.3). Catalysed by aconitate hydratase: acnA (FFM81_000950). Then: Isocitrate <=> cis-Aconitate + H2O (R01900, EC 4.2.1.3). Catalysed by aconitate hydratase: acnA. Alternatively: Citrate <=> Isocitrate (R01324, EC 4.2.1.3). Catalysed by aconitate hydratase: acnA.
(3) Isocitrate => 2-Oxoglutarate. Reaction R01899 then R00268 or R00267 or R00709. No gene is listed for this step.
(4) 2-Oxoglutarate + Enzyme N6-(lipoyl)lysine => [Dihydrolipoyllysine-residue succinyltransferase] S-succinyldihydrolipoyllysine. Reaction R00621 (FFM81_001305), as in step 1 of module M00011. Then: Reaction R03316 (FFM81_001305), as in step 1 of module M00011. Alternatively: Reaction R01700 (FFM81_001305), as in step 1 of module M00011.
(5) [Dihydrolipoyllysine-residue succinyltransferase] S-succinyldihydrolipoyllysine <=> Succinyl-CoA + Enzyme N6-(dihydrolipoyl)lysine. Reaction R02570 (odhB), as in step 2 of module M00011.
(6) Enzyme N6-(dihydrolipoyl)lysine <=> Enzyme N6-(lipoyl)lysine. Reaction R07618 (lpdA, FFM81_001340), as in step 3 of module M00011.
(7) Succinyl-CoA <=> Succinate. Reaction R00405 (sucD, sucC), as in step 4 of module M00011.
(8) Succinate <=> Fumarate. Reaction R02164 (FFM81_001265, FFM81_001270, sdhC, sdhD), as in step 5 of module M00011.
(9) Fumarate <=> (S)-Malate. Reaction R01082 (FFM81_009385, fumC), as in step 6 of module M00011.
(10) (S)-Malate <=> Oxaloacetate. Reaction R00342 (mdh), as in step 7 of module M00011.

Further reactions:
- Oxaloacetate => Phosphoenolpyruvate. ATP + Oxaloacetate <=> ADP + Phosphoenolpyruvate + CO2 (R00341, EC 4.1.1.49). Catalysed by phosphoenolpyruvate carboxykinase (ATP): FFM81_020945.
- Pyruvate => Oxaloacetate. ATP + Pyruvate + HCO3- <=> ADP + Orthophosphate + Oxaloacetate (R00344, EC 6.4.1.1). Catalysed by pyruvate carboxylase: pyc (FFM81_000395).

Modules complete in this genome:
- Citrate cycle, second carbon oxidation, 2-oxoglutarate => oxaloacetate (M00011)
- Pyruvate oxidation, pyruvate => acetyl-CoA (M00307)
